Organism: Pontixanthobacter aquaemixtae. Proteins placed by automatic annotation (unreviewed entries).

Sub-pathway: menaquinol from 1,4-dihydroxy-2-naphthoate
Step 2 of 2: demethylmenaquinone methyltransferase (EC 2.1.1.163); 2-methoxy-6-polyprenyl-1,4-benzoquinol methylase (EC 2.1.1.201). Genes: ubiE (GRI41_13000, A0A844ZVJ4)
  a 2-demethylmenaquinol + S-adenosyl-L-methionine = a menaquinol + S-adenosyl-L-homocysteine + H(+) [RHEA:42640]
  a 2-methoxy-6-(all-trans-polyprenyl)benzene-1,4-diol + S-adenosyl-L-methionine = a 5-methoxy-2-methyl-3-(all-trans-polyprenyl)benzene-1,4-diol + S-adenosyl-L-homocysteine + H(+) [RHEA:28286]

Pathway: menaquinone biosynthesis (quinol/quinone metabolism) in Pontixanthobacter aquaemixtae.
